AGORA2 Succinivibrio dextrinosolvens H5: Tetrahydrobiopterin metabolism
Organism: Succinivibrio dextrinosolvens H5
3 reactions and 3 genes.

reaction | equation | compartment | EC | gene rule | PMID
DHPR: 6, 7-Dihydropteridine Reductase | 6,7-dihydrobiopterin + proton + Nicotinamide adenine dinucleotide - reduced => Nicotinamide adenine dinucleotide + 5,6,7,8-tetrahydrobiopterin | cytosol | 1.5.1.34 | g.244674.CDS.1549 | -
GTPCI: GTP Cyclohydrolase I | GTP + Water => 7,8-dihydroneopterin 3-triphosphate(4-) + Formate + proton | cytosol | 3.5.4.16 | g.244674.CDS.616 or g.244674.CDS.479 | -
r0398: NADPH:6, 7-Dihydropteridine Oxidoreductase Ec:1.5.1.34 | 6,7-dihydrobiopterin + proton + Nicotinamide adenine dinucleotide phosphate - reduced => Nicotinamide adenine dinucleotide phosphate + 5,6,7,8-tetrahydrobiopterin | cytosol | - | g.244674.CDS.1549 | -